DTTP biosynthesis in Fusarium ambrosium

Class: Pyrimidine metabolism. Proteins placed by automatic annotation (unreviewed entries).

Member: thymidylate synthase (EC 2.1.1.45). Genes: CDV31_004717 (A0A428UPF7)
  dUMP + (6R)-5,10-methylene-5,6,7,8-tetrahydrofolate = 7,8-dihydrofolate + dTMP [RHEA:12104]
